Organism: Streptomyces ficellus. Proteins placed by automatic annotation (unreviewed entries).

Member: 2-phospho-L-lactate transferase (EC 2.7.8.28). Genes: fbiA (EIZ62_20210, A0A6I6FMK9)
  enolpyruvoyl-2-diphospho-5'-guanosine + 7,8-didemethyl-8-hydroxy-5-deazariboflavin = dehydro coenzyme F420-0 + GMP + H(+) [RHEA:27510]
Member: phosphoenolpyruvate guanylyltransferase (EC 2.7.7.105). Genes: cofC (EIZ62_08595, A0A6I6FBI6)
  phosphoenolpyruvate + GTP + H(+) = enolpyruvoyl-2-diphospho-5'-guanosine + diphosphate [RHEA:30519]
Member: coenzyme F420-1:gamma-L-glutamate ligase (EC 6.3.2.34); coenzyme F420-0:L-glutamate ligase (EC 6.3.2.31); dehydro coenzyme F420 reductase (EC 1.3.8.17). Genes: fbiB (EIZ62_20205, A0A6I6FRL1)
  oxidized coenzyme F420-1 + GTP + L-glutamate = oxidized coenzyme F420-2 + GDP + phosphate + H(+) [RHEA:30523]
  oxidized coenzyme F420-0 + GTP + L-glutamate = oxidized coenzyme F420-1 + GDP + phosphate + H(+) [RHEA:30555]
  oxidized coenzyme F420-0 + FMN + H(+) = dehydro coenzyme F420-0 + FMNH2 [RHEA:60360]

Pathway: coenzyme F420 biosynthesis (cofactor biosynthesis) in Streptomyces ficellus.
